Circadian rhythm genes
Organism: Gallus gallus. WikiPathways WP3594.
This pathway was inferred from Homo sapiens pathway WP3594.gpml (WP3594_r141107) with a 87.0% conversion rate.
Classified as: regulatory pathway

This is currently not a pathway but a list of circadian rhythm related genes and proteins. The source for this information is the gene ontology. The genes and proteins were filtered for "circadian rhythm" annotation (taxon = homo sapiens). According to supplementary information they were clustered in major (neurotransmitters, hormons, appetite regulation and immune system) and minor groups.

Proteins on this pathway have targeted assays available via the CPTAC Assay Portal.


Also drawn, without a connecting line: ADCY1; AVP; BHLHE41; AHR; AHCY; AGRP; AANAT; BHLHE40; ADIPOQ; GHRH; C1orf51; ATF4; DBP; GHRL; ADA; CDK4; CPT1A; HCRTR1; CIART; ATF5; FBXL21; CSNK1D; GFPT1; HCRTR2; CIPC; ATOH7; HEBP1; ADORA1; DYRK1A; GSK3B; MC3R; NONO; LEP; ADORA2A; GNA11; MTTP; NGFR; PASD1; NMS; GNAQ; NAGLU; NOS2; CREB1; PSPC1; PPARG; ARNT; HOMER1; NAMPTP1; NTRK1; CREM; SFTPC; PRKAA1; ARNT2; MAPK8; NRIP1; NTRK3; CLOCK; CRTC1; TYMS; PROK2; ARNTL; MAPK9; PPARA; NR1H3; CRY1; OTX5; PROKR1; ARNTL2; MAPK10; PPARGC1A; RAI1; CRY2; BTBD9; PHLPP1; CST3; THRAP3; KDM5A; DHX9; CARTPT; PRKCDBP; SLC9A3; PRKAA2; UTS2; NPAS2; EGR1; CHRM1; PRKCG; CCAR2; SREBF1; UTS2R; NOCT; EGR3; CHRNB2; PRKG2; EP300; STAR; HNF1B; CRH; PRMT5; F7; EZH2; PER1; ID2; DDC; PTEN; SERPINE1; BTRC; HDAC1; PER2; ID3; DRD1; ROCK2; IL6; FBXW11; HDAC2; PER3; ID4; DRD2; SIK1; NFIL3; NSMCE3; HDAC3; RORA; JUN; DRD3; UBC; LGR4; PRF1; PPP1CB; KMT2A; TIMELESS; JUND; DRD4; PTGDS; RELB; METTL3; KLF9; SUV39H1; CUL1; MTA1; KLF10; HS3ST2; TNFRSF11A; FBXL3; NCOA2; DDX5; HTR7; RPS27A; NCOR1; NKX2-1; HNRNPD; SFPQ; OGT; NR2F6; HNRNPU; MTNR1A; CSNK1E; SKP1; SIRT1; RBM4; MTNR1B; PRKDC; UBE3A; SUV39H2; NR1D1; RBM4B; NLGN1; USP2; NR1D2; TOP1; NPS; KCND2; MYBBP1A; TOP2A; NPY2R; FAS; KCNH7; PAX4; UBA52; OPN3; CLDN4; PPP1CC; KCNMA1; PML; OPN4; PROX1; OPRL1; RORC; PPP1CA; SETX; SIN3A; PROK1; Q59FM5; SIX3; RORB; SOX14; SLC6A4; TP53; TH; ZFHX3; TPH1; TPH2

Gene products (188): LGR4, HEBP1, ROCK2, TOP1, DYRK1A, BTBD9, MAPK8, PHLPP1, CUL1, NR2F6, NAMPTP1, ID3, FAS, PER3, PRF1, CIPC, MC3R, AGRP, HTR7, PPP1CC, PROX1, CIART, SREBF1, CLDN4, HDAC1, DRD2, NR1H3, NONO, SLC6A4, STAR, NSMCE3, OTX5, NTRK1, DRD1, PRKDC, KLF9, TYMS, AANAT, MTNR1B, PROK1, PPARG, NR1D2, NKX2-1, SLC9A3, PAX4, EZH2, KDM5A, HCRTR2, MYBBP1A, PSPC1, SIX3, FBXL3, USP2, ZFHX3, NPY2R, NPAS2, NCOR1, UTS2, BHLHE40, NAGLU, KMT2A, CARTPT, SOX14, KCNH7, TPH1, SKP1, SIN3A, ADCY1, NGFR, PPP1CB, MTNR1A, GHRH, TIMELESS, CSNK1D, OPN4, ID2, CSNK1E, SUV39H1, PTEN, NPS, SIRT1, PRKAA2, NFIL3, GNA11, HDAC3, UBA52, PRKG2, ATOH7, GFPT1, DRD4, ID4, CREB1, TP53, HNF1B, PASD1, HS3ST2, CPT1A, CRH, DRD3, NMS, PML, NTRK3, FBXL21, TNFRSF11A, CREM, CRY1, ARNT2, IL6, PROK2, RORA, RORC, CLOCK, GNAQ, MTA1, PRKCDBP, THRAP3, SUV39H2, PROKR1, TH, AHCY, BHLHE41, NR1D1, PRKAA1, JUN, ADORA2A, OPN3, KCNMA1, PPARA, CRY2, DDC, F7, METTL3, ADORA1, CRTC1, HNRNPD, PER2, NCOA2, RAI1, TOP2A, NOCT, KLF10, NRIP1, SETX, HOMER1, ATF4, CST3, MTTP, SIK1, RBM4, CHRNB2, SFPQ, UBE3A, OPRL1, EGR1, MAPK10, OGT, ARNTL2, DDX5, ARNT, JUND, MAPK9, PPP1CA, RBM4B, UTS2R, EGR3, GSK3B, KCND2, AVP, AHR, HNRNPU, SFTPC, PRMT5, HDAC2, ADA, PTGDS, EP300, RORB, BTRC, LEP, ADIPOQ, GHRL, NLGN1, NOS2, TPH2, RPS27A, PPARGC1A, ARNTL, FBXW11

Diagram labels: basic energy metabolism; hormone; circadian rythm regulation; transcription factor; others; food / appetite regulation; neurotransmitter / receptor / function; signaling; renal function; epigenetics; blood coagulation; cell proliferation / cell cycle regulation; immune system; osteoporosis; protein degradation; DNA / RNA handling; angiogenesis; DNA repair; ion channel; apoptosis; tight junctions